Phosphatidylglycerol biosynthesis in Paenibacillus crassostreae

Class: Phospholipid metabolism. Proteins placed by automatic annotation (unreviewed entries).

Sub-pathway: phosphatidylglycerol from CDP-diacylglycerol
Step 1 of 2: CDP-diacylglycerol--glycerol-3-phosphate 1-phosphatidyltransferase (EC 2.7.8.5). Genes: PNBC_04545 (A0A167FL46)
  a CDP-1,2-diacyl-sn-glycerol + sn-glycerol 3-phosphate = a 1,2-diacyl-sn-glycero-3-phospho-(1'-sn-glycero-3'-phosphate) + CMP + H(+) [RHEA:12593]
